Adenosylcobalamin biosynthesis in Phycicoccus endophyticus

Class: Cofactor biosynthesis. Proteins placed by automatic annotation (unreviewed entries).

Sub-pathway: cob(II)yrinate a,c-diamide from precorrin-2 (aerobic route)
Step 9 of 10: hydrogenobyrinic acid a,c-diamide synthase (glutamine-hydrolyzing) (EC 6.3.5.9). Genes: cobB (H9L10_03860, A0A7G9R3M1)
  hydrogenobyrinate + 2 L-glutamine + 2 ATP + 2 H2O = hydrogenobyrinate a,c-diamide + 2 L-glutamate + 2 ADP + 2 phosphate + 2 H(+) [RHEA:12544]

Sub-pathway: adenosylcobalamin from cob(II)yrinate a,c-diamide
Step 2 of 7: corrinoid adenosyltransferase (EC 2.5.1.17). Genes: H9L10_08695 (A0A7G9QYJ7)
  2 cob(II)alamin + reduced [electron-transfer flavoprotein] + 2 ATP = 2 adenosylcob(III)alamin + 2 triphosphate + oxidized [electron-transfer flavoprotein] + 3 H(+) [RHEA:28671]
  2 cob(II)yrinate a,c diamide + reduced [electron-transfer flavoprotein] + 2 ATP = 2 adenosylcob(III)yrinate a,c-diamide + 2 triphosphate + oxidized [electron-transfer flavoprotein] + 3 H(+) [RHEA:11528]
Step 5 of 7: adenosylcobinamide-phosphate guanylyltransferase (EC 2.7.7.62); adenosylcobinamide kinase (EC 2.7.1.156). Genes: cobU (H9L10_03840, A0A7G9R3L8)
  adenosylcob(III)inamide phosphate + GTP + H(+) = adenosylcob(III)inamide-GDP + diphosphate [RHEA:22712]
  adenosylcob(III)inamide + GTP = adenosylcob(III)inamide phosphate + GDP + H(+) [RHEA:15765]
  adenosylcob(III)inamide + ATP = adenosylcob(III)inamide phosphate + ADP + H(+) [RHEA:15769]
Step 7 of 7: adenosylcobinamide-GDP ribazoletransferase (EC 2.7.8.26). Genes: cobS (H9L10_03845, A0A7G9R3L9)
  alpha-ribazole 5'-phosphate + adenosylcob(III)inamide-GDP = adenosylcob(III)alamin 5'-phosphate + GMP + H(+) [RHEA:23560]
  alpha-ribazole + adenosylcob(III)inamide-GDP = adenosylcob(III)alamin + GMP + H(+) [RHEA:16049]

Not placed at a step:
Other members. Genes: H9L10_03830 (A0A7G9R3L7), H9L10_03880 (A0A7G9R3M4), cbiM (H9L10_03885, A0A7G9R3M5), cbiN (H9L10_03890, A0A7G9R3M6), H9L10_03905 (A0A7G9R3M7), H9L10_03910 (A0A7G9R3M8)
